L-lysine degradation via saccharopine pathway in Burkholderia multivorans ATCC 17616

Class: Amino-acid degradation. Proteins placed by automatic annotation (unreviewed entries).

Sub-pathway: glutaryl-CoA from L-lysine
Step 6 of 6: dihydrolipoyllysine-residue succinyltransferase (EC 2.3.1.61). Genes: sucB (BMULJ_01494, A0A0H3KE84)
  N(6)-[(R)-dihydrolipoyl]-L-lysyl-[protein] + succinyl-CoA = N(6)-[(R)-S(8)-succinyldihydrolipoyl]-L-lysyl-[protein] + CoA [RHEA:15213]
